A KEGG organism pathway
Organism: Fusarium venenatum (Eukaryotes > Fungi > Ascomycetes > Sordariomycetes)
Derived from the reference map by orthology, which does not show that the pathway is active here.

## Interactions and regulation (reference wiring, genes placed by orthology)
* Key: -> activation, -| inhibition, => induced expression, =| repressed expression, --- binding, -+- dissociation, ..> indirect effect, -/- lost interaction, ... state change.
* Sirolimus (JAN/USAN/INN) is linked to FVRRES_04640 [MTOR] (relation type not given)
* FVRRES_04640 [MTOR] -> the complex of FVRRES_09546 [SNRPD3] + FVRRES_13459 [SIN3A]
* FVRRES_08650 [WSC]/FVRRES_10148 [WSC] -> FVRRES_13057 [PRKCA] (indirect effect)
* FVRRES_13057 [PRKCA] -> FVRRES_09955 [BCK1] (phosphorylation)
* FVRRES_09955 [BCK1] -> FVRRES_12096 [MKK1_2] (phosphorylation)
* FVRRES_12096 [MKK1_2] -> FVRRES_03762 [MAPK7] (phosphorylation)
* FVRRES_03457 [SLN1] -| FVRRES_05638 [SSK1] (indirect effect)
* FVRRES_05638 [SSK1] -> FVRRES_05325 [PBS2] (indirect effect)
* FVRRES_05325 [PBS2] -> FVRRES_13108 [P38] (phosphorylation)
* FVRRES_13108 [P38] -> FVRRES_00864 [CSNK2A] group (FVRRES_00864 [CSNK2A], FVRRES_06220 [CSNK2A], FVRRES_01579 [CSNK2B], FVRRES_05229 [CSNK2B]) (indirect effect)
* FVRRES_08942 [FIS1] -> FVRRES_01620 [DNM1L]
* FVRRES_01620 [DNM1L] -> FVRRES_00543 [ATG11]
* the complex of FVRRES_11469 [MDM34] + FVRRES_03020 [MDM10] + FVRRES_00434 [MDM12] + FVRRES_03026 [MMM1] -> FVRRES_01620 [DNM1L]

## Genes
* FVRRES_04640: uncharacterized protein [K07203; EC 2.7.11.1]
* FVRRES_09546: uncharacterized protein [K11088]
* FVRRES_13459: uncharacterized protein [K11644]
* FVRRES_01794: uncharacterized protein [K08955; EC 3.4.24.-]
* FVRRES_08650: uncharacterized protein [K11244]
* FVRRES_10148: uncharacterized protein [K11244]
* FVRRES_13057: uncharacterized protein [K02677; EC 2.7.11.13]
* FVRRES_09955: uncharacterized protein [K11229; EC 2.7.11.25]
* FVRRES_12096: uncharacterized protein [K08294; EC 2.7.12.2]
* FVRRES_03762: uncharacterized protein [K04464; EC 2.7.11.24]
* FVRRES_03457: uncharacterized protein [K11231; EC 2.7.13.3]
* FVRRES_05638: uncharacterized protein [K11233]
* FVRRES_05325: uncharacterized protein [K11227; EC 2.7.12.2]
* FVRRES_13108: uncharacterized protein [K04441; EC 2.7.11.24]
* FVRRES_00864: uncharacterized protein [K03097; EC 2.7.11.1]
* FVRRES_06220: uncharacterized protein [K03097; EC 2.7.11.1]
* FVRRES_01579: uncharacterized protein [K03115]
* FVRRES_05229: uncharacterized protein [K03115]
* FVRRES_08942: uncharacterized protein [K17969]
* FVRRES_01620: uncharacterized protein [K17065; EC 3.6.5.5]
* FVRRES_00543: uncharacterized protein [K08330]
* FVRRES_11469: uncharacterized protein [K17775]
* FVRRES_03020: uncharacterized protein [K17774]
* FVRRES_00434: uncharacterized protein [K17765]
* FVRRES_03026: uncharacterized protein [K17764]
* FVRRES_10097: uncharacterized protein [K08341]
* FVRRES_08530: uncharacterized protein [K08269; EC 2.7.11.1]
* FVRRES_00722: uncharacterized protein [K19717]
* FVRRES_09124: uncharacterized protein [K19708; EC 3.1.3.16, 3.1.3.43]
* FVRRES_10153: uncharacterized protein [K00889; EC 2.7.1.68]
* FVRRES_08700: uncharacterized protein [K02332; EC 2.7.7.7]
* FVRRES_13635: uncharacterized protein [K17800]
* FVRRES_03741: uncharacterized protein [K11841; EC 3.4.19.12]

The pathway described above: Mitophagy - yeast - Fusarium venenatum
KEGG pathway fvn04139
Class: Cellular Processes > Transport and catabolism
